Menaquinone biosynthesis in Alicyclobacillus acidocaldarius sub acidocaldarius Tc-4-1

Genome GCF_000219875.1 (Bacilli); 8 of 12 orthologous groups present.

- MenF, Isochorismate synthase (COG1169; EC 5.4.4.2): TC41_RS09290 (WP_014464778.1, 451 aa)
  chorismate = isochorismate
- MenD, 2-succinyl-5-enolpyruvyl-6-hydroxy-3-cyclohexene-1-carboxylate synthase (COG1165; EC 2.2.1.9): TC41_RS09285 (WP_041695276.1, 562 aa)
  isochorismate + 2-oxoglutarate + H(+) = 5-enolpyruvoyl-6-hydroxy-2-succinyl-cyclohex-3-ene-1-carboxylate + CO2
- MenH, 2-succinyl-6-hydroxy-2,4-cyclohexadiene-1-carboxylate synthase (COG0596; EC 4.2.99.20): TC41_RS09280 (WP_014464776.1, 278 aa), TC41_RS10500 (WP_014465029.1, 295 aa), TC41_RS12260 (WP_014465387.1, 273 aa)
  5-enolpyruvoyl-6-hydroxy-2-succinyl-cyclohex-3-ene-1-carboxylate = (1R,6R)-6-hydroxy-2-succinyl-cyclohexa-2,4-diene-1-carboxylate + pyruvate
- MenE/FadK, O-succinylbenzoic acid-CoA ligase (COG0318; EC 6.2.1.26): TC41_RS00820 (WP_014463074.1, 508 aa), TC41_RS00905 (WP_041695595.1, 544 aa), TC41_RS01840 (WP_014463270.1, 511 aa), TC41_RS03235 (WP_041694971.1, 509 aa), TC41_RS03620 (WP_014463646.1, 505 aa), TC41_RS04200 (WP_014463768.1, 559 aa), TC41_RS05155 (WP_014463959.1, 408 aa), TC41_RS06875 (WP_014464295.1, 554 aa), TC41_RS08445 (WP_049784350.1, 553 aa), TC41_RS09295 (WP_014464779.1, 509 aa), TC41_RS09900 (WP_014464906.1, 531 aa), TC41_RS12365 (WP_041695434.1, 552 aa), TC41_RS12385 (WP_041695435.1, 534 aa), TC41_RS12645 (WP_014465465.1, 646 aa), TC41_RS13005 (WP_041695462.1, 528 aa), TC41_RS14780 (WP_014465875.1, 526 aa), TC41_RS17015 (WP_158306718.1, 196 aa)
  2-succinylbenzoate + ATP + CoA = 2-succinylbenzoyl-CoA + AMP + diphosphate
- MenB, 1,4-dihydroxy-2-naphthoyl-CoA synthase (COG0447; EC 4.1.3.36): TC41_RS05145 (WP_014463957.1, 269 aa), TC41_RS09300 (WP_014464780.1, 272 aa)
  2-succinylbenzoyl-CoA + H(+) = 1,4-dihydroxy-2-naphthoyl-CoA + H2O
- FadM, 1,4-dihydroxy-2-naphthoyl-CoA hydrolase (COG0824; EC 3.1.2.28): TC41_RS00210 (WP_014462948.1, 139 aa), TC41_RS03770 (WP_014463678.1, 158 aa), TC41_RS05965 (WP_041695105.1, 134 aa), TC41_RS08435 (WP_041695787.1, 132 aa), TC41_RS10610 (WP_014465051.1, 147 aa), TC41_RS12430 (WP_041695439.1, 135 aa)
  1,4-dihydroxy-2-naphthoyl-CoA + H2O = 1,4-dihydroxy-2-naphthoate + CoA + H(+)
- MenA, 1,4-dihydroxy-2-naphthoate polyprenyltransferase (COG1575; EC 2.5.1.74): TC41_RS09305 (WP_041695277.1, 300 aa)
  an all-trans-polyprenyl diphosphate + 1,4-dihydroxy-2-naphthoate + H(+) = a 2-demethylmenaquinol + CO2 + diphosphate
- MtnN, Futalosine hydrolase (COG0775; EC 3.2.2.26): TC41_RS12610 (WP_237699943.1, 213 aa)
  futalosine + H2O = dehypoxanthine futalosine + hypoxanthine
Not found in this genome: MenC (COG1441), MqnA (COG1427), Add (COG1816), MqnD (COG2107)
